Selenocysteinyl-tRNA(Sec) biosynthesis in Sulfitobacter delicatus

Class: Aminoacyl-tRNA biosynthesis. Proteins placed by automatic annotation (unreviewed entries).

Sub-pathway: L-seryl-tRNA(Sec) from L-serine and tRNA(Sec)
Step 1 of 1: serine--tRNA ligase (EC 6.1.1.11). Genes: serS (SAMN04489759_103193, A0A1G7P0T2)
  tRNA(Sec) + L-serine + ATP = L-seryl-tRNA(Sec) + AMP + diphosphate + H(+) [RHEA:42580]
  tRNA(Ser) + L-serine + ATP = L-seryl-tRNA(Ser) + AMP + diphosphate + H(+) [RHEA:12292]
